Amino acid metabolism > biosynthesis > glutamate family > glutamate-derived amino acids > arginine > carbamoyl phosphate synthetase heterodimer
Ananas comosus, MapMan bin assignment (PLAZA 5.0)

Identifier: 4.1.1.1.2.1
Parent bin: Amino acid metabolism > biosynthesis > glutamate family > glutamate-derived amino acids > arginine
Child terms with annotated genes: Amino acid metabolism > biosynthesis > glutamate family > glutamate-derived amino acids > arginine > carbamoyl phosphate synthetase heterodimer > large subunit (1); Amino acid metabolism > biosynthesis > glutamate family > glutamate-derived amino acids > arginine > carbamoyl phosphate synthetase heterodimer > small subunit (3)

Amino acid metabolism > biosynthesis > glutamate family > glutamate-derived amino acids > arginine > carbamoyl phosphate synthetase heterodimer > large subunit (1):
- LOC109722189 (carbamoyl-phosphate synthase large chain, chloroplastic)

Amino acid metabolism > biosynthesis > glutamate family > glutamate-derived amino acids > arginine > carbamoyl phosphate synthetase heterodimer > small subunit (3):
Aco007091, Aco027278, Aco010178
